Chlorocyclohexane and chlorobenzene degradation - Marinomonas profundi
KEGG pathway mprf00361
Organism: Marinomonas profundi (Prokaryotes > Bacteria > other Gammaproteobacteria > Marinomonas)
Genes are placed on KEGG's reference pathway by orthology. The organism may not use every step.
Class: Metabolism > Xenobiotics biodegradation and metabolism

## Reactions
- 2,5-Dichloro-carboxymethylenebut-2-en-4-olide => 2,5-Dichloro-4-oxohex-2-enedioate. 2,5-Dichloro-carboxymethylenebut-2-en-4-olide + H2O <=> 2,5-Dichloro-4-oxohex-2-enedioate (R06835, EC 3.1.1.45). Catalysed by carboxymethylenebutenolidase: J8N69_00125.
- cis-2-Chloro-4-carboxymethylenebut-2-en-1,4-olide => 2-Chloromaleylacetate. cis-2-Chloro-4-carboxymethylenebut-2-en-1,4-olide + H2O <=> 2-Chloromaleylacetate (R05511, EC 3.1.1.45). Catalysed by carboxymethylenebutenolidase: J8N69_00125.
- trans-4-Carboxymethylenebut-2-en-4-olide => 2-Maleylacetate. trans-4-Carboxymethylenebut-2-en-4-olide + H2O <=> 2-Maleylacetate (R06838, EC 3.1.1.45). Catalysed by carboxymethylenebutenolidase: J8N69_00125.
- 4-Chlorocatechol => 3-Chloro-cis,cis-muconate. 4-Chlorocatechol + Oxygen <=> 3-Chloro-cis,cis-muconate (R04258, EC 1.13.11.1). Catalysed by catechol 1,2-dioxygenase: catA (J8N69_05710).
- cis-4-Carboxymethylenebut-2-en-4-olide => 2-Maleylacetate. cis-4-Carboxymethylenebut-2-en-4-olide + H2O <=> 2-Maleylacetate (R03893, EC 3.1.1.45). Catalysed by carboxymethylenebutenolidase: J8N69_00125.
- Protoanemonin => cis-Acetylacrylate. Protoanemonin + H2O <=> cis-Acetylacrylate (R05510, EC 3.1.1.45). Catalysed by carboxymethylenebutenolidase: J8N69_00125.
- Tetrachlorocatechol => Tetrachloro-cis,cis-muconate. Tetrachlorocatechol + Oxygen <=> Tetrachloro-cis,cis-muconate (R09134, EC 1.13.11.1). Catalysed by catechol 1,2-dioxygenase: catA.
- 2,3,5-Trichlorodienelactone => 2,3,5-Trichloromaleylacetate. 2,3,5-Trichlorodienelactone + H2O <=> 2,3,5-Trichloromaleylacetate (R09136, EC 3.1.1.45). Catalysed by carboxymethylenebutenolidase: J8N69_00125.
